RNA degradation - Erysipelothrix enhydrae
KEGG pathway eeh03018
Organism: Erysipelothrix enhydrae (Prokaryotes > Bacteria > other Bacillota > Erysipelothrix)
Genes are placed on KEGG's reference pathway by orthology. The organism may not use every step.
Only part of this genome's gene assignments is listed here.
Class: Genetic Information Processing > Folding, sorting and degradation

## Genes
  pfkA (LLS04_08280): 6-phosphofructokinase 1 [K00850; EC 2.7.1.11]
  pnp (LLS04_05825): polyribonucleotide nucleotidyltransferase [K00962; EC 2.7.7.8]
  eno (LLS04_01455): enolase 1/2/3 [K01689; EC 4.2.1.11]
  recQ (LLS04_06950): ATP-dependent DNA helicase RecQ [K03654; EC 5.6.2.4]
  dnaK (LLS04_06220): molecular chaperone DnaK [K04043]
  groL (LLS04_01230): chaperonin GroEL [K04077; EC 5.6.1.7]
  LLS04_08150: DEAD/DEAH box helicase [K11927; EC 5.6.2.7]
  rnr (LLS04_03865): ribonuclease R [K12573; EC 3.1.13.1]
  rny (LLS04_06450): ribonucrease Y [K18682; EC 3.1.-.-]
